Riboflavin biosynthesis in Agromyces seonyuensis

Class: Cofactor biosynthesis. Proteins placed by automatic annotation (unreviewed entries).

Sub-pathway: 2-hydroxy-3-oxobutyl phosphate from D-ribulose 5-phosphate
Step 1 of 1: 3,4-dihydroxy-2-butanone-4-phosphate synthase (EC 4.1.99.12); GTP cyclohydrolase II (EC 3.5.4.25). Genes: ribA (GB864_17485, A0A6I4P1B3)
  D-ribulose 5-phosphate = (2S)-2-hydroxy-3-oxobutyl phosphate + formate + H(+) [RHEA:18457]
  GTP + 4 H2O = 2,5-diamino-6-hydroxy-4-(5-phosphoribosylamino)-pyrimidine + formate + 2 phosphate + 3 H(+) [RHEA:23704]

Sub-pathway: 5-amino-6-(D-ribitylamino)uracil from GTP
Step 2 of 4: diaminohydroxyphosphoribosylaminopyrimidine deaminase (EC 3.5.4.26); 5-amino-6-(5-phosphoribosylamino)uracil reductase (EC 1.1.1.193). Genes: ribD (GB864_17475, A0A6I4P8F3)
  2,5-diamino-6-hydroxy-4-(5-phosphoribosylamino)-pyrimidine + H2O + H(+) = 5-amino-6-(5-phospho-D-ribosylamino)uracil + NH4(+) [RHEA:21868]
  5-amino-6-(5-phospho-D-ribitylamino)uracil + NADP(+) = 5-amino-6-(5-phospho-D-ribosylamino)uracil + NADPH + H(+) [RHEA:17845]

Sub-pathway: riboflavin from 2-hydroxy-3-oxobutyl phosphate and 5-amino-6-(D-ribitylamino)uracil
Step 1 of 2: 6,7-dimethyl-8-ribityllumazine synthase (EC 2.5.1.78). Genes: ribH (GB864_17490, A0A6I4P8Q4)
  (2S)-2-hydroxy-3-oxobutyl phosphate + 5-amino-6-(D-ribitylamino)uracil = 6,7-dimethyl-8-(1-D-ribityl)lumazine + phosphate + 2 H2O + H(+) [RHEA:26152]
